Heme O biosynthesis in Rubrivivax gelatinosus IL144

Class: Porphyrin-containing compound metabolism. Proteins placed by automatic annotation (unreviewed entries).

Sub-pathway: heme O from protoheme
Step 1 of 1: heme o synthase (EC 2.5.1.141). Genes: ctaB (RGE_41780, I0HWX7)
  heme b + (2E,6E)-farnesyl diphosphate + H2O = Fe(II)-heme o + diphosphate [RHEA:28070]
